UMP biosynthesis via de novo pathway in Chitinophaga varians

Class: Pyrimidine metabolism. Proteins placed by automatic annotation (unreviewed entries).

Sub-pathway: (S)-dihydroorotate from bicarbonate
Step 1 of 3: carbamoyl-phosphate synthase (glutamine-hydrolyzing) (EC 6.3.5.5); glutaminase (EC 3.5.1.2). Genes: carA (HGH92_15875, A0A847RS59)
  hydrogencarbonate + L-glutamine + 2 ATP + H2O = carbamoyl phosphate + L-glutamate + 2 ADP + phosphate + 2 H(+) [RHEA:18633]
  L-glutamine + H2O = L-glutamate + NH4(+) [RHEA:15889]
Step 2 of 3: aspartate carbamoyltransferase (EC 2.1.3.2). Genes: pyrB (HGH92_28940, A0A847S5M0)
  carbamoyl phosphate + L-aspartate = N-carbamoyl-L-aspartate + phosphate + H(+) [RHEA:20013]

Sub-pathway: orotate from (S)-dihydroorotate (quinone route)
Step 1 of 1: dihydroorotate dehydrogenase (quinone) (EC 1.3.5.2). Genes: pyrD (HGH92_08040, A0A847RMF7)
  (S)-dihydroorotate + a quinone = orotate + a quinol [RHEA:30187]

Sub-pathway: UMP from orotate
Step 1 of 2: orotate phosphoribosyltransferase (EC 2.4.2.10). Genes: pyrE (HGH92_20475, A0A847S1E7)
  orotidine 5'-phosphate + diphosphate = orotate + 5-phospho-alpha-D-ribose 1-diphosphate [RHEA:10380]
Step 2 of 2: orotidine-5'-phosphate decarboxylase (EC 4.1.1.23). Genes: pyrF (HGH92_17880, A0A847RSZ9)
  orotidine 5'-phosphate + H(+) = UMP + CO2 [RHEA:11596]
